# Methane metabolism - Methylobacterium nodulans
KEGG pathway mno00680
Organism: Methylobacterium nodulans (Prokaryotes > Bacteria > Alphaproteobacteria > Methylobacterium)
Genes are placed on KEGG's reference pathway by orthology. The organism may not use every step.
Class: Metabolism > Energy metabolism

Methane is metabolized principally by methanotrophs and methanogens in the global carbon cycle. Methanotrophs consume methane as the only source of carbon, while methanogens produce methane as a metabolic byproduct. Methylotrophs, which are microorganisms that can obtain energy for growth by oxidizing one-carbon compounds, such as methanol and methane, are situated between methanotrophs and methanogens. Methanogens can obtain energy for growth by converting a limited number of substrates to methane under anaerobic conditions. Three types of methanogenic pathways are known: CO2 to methane, methanol to methane, and acetate to methane. Methanogens use 2-mercaptoethanesulfonate (CoM; coenzyme M) as the terminal methyl carrier in methanogenesis and have four enzymes for CoM biosynthesis. Coenzyme B-Coenzyme M heterodisulfide reductase (Hdr), requiring for the final reaction steps of methanogenic pathway, is divided into two types: cytoplasmic HdrABC in most methanogens and membrane-bound HdrED in Methanosarcina species. In methanotrophs and methyltrophs methane is oxidized to form formaldehyde, which is at the diverging point for further oxidation to CO2 for energy source and assimilation for biosynthesis. There are three pathways that convert formaldehyde to C2 or C3 compounds: serine pathway, ribulose monophosphate pathway, and xylulose monophosphate pathway. The first two pathways are found in prokaryotes and the third is found in yeast. As a special case of methylotrophs, various amines can be used as carbon sources in trimethylamine metabolism.

## Formaldehyde assimilation, serine pathway (module M00346, complete in this genome)
(1) Glycine => L-Serine. 5,10-Methylenetetrahydrofolate + Glycine + H2O <=> Tetrahydrofolate + L-Serine (R00945, EC 2.1.2.1). Catalysed by glycine hydroxymethyltransferase: Mnod_8588, Mnod_3404, Mnod_5297, Mnod_5869.
(2) L-Serine => Hydroxypyruvate. L-Serine + Glyoxylate <=> Hydroxypyruvate + Glycine (R00588, EC 2.6.1.45). Catalysed by alanine-glyoxylate transaminase / serine-glyoxylate transaminase / serine-pyruvate transaminase: Mnod_2767, Mnod_4911, Mnod_7112.
(3) Hydroxypyruvate => D-Glycerate. D-Glycerate + NAD+ <=> Hydroxypyruvate + NADH + H+ (R01388, EC 1.1.1.29). Catalysed by glycerate dehydrogenase: Mnod_7113.
(4) D-Glycerate => 2-Phospho-D-glycerate. D-Glycerate + ATP <=> 2-Phospho-D-glycerate + ADP (R08572, EC 2.7.1.165). Catalysed by glycerate 2-kinase: Mnod_0654, Mnod_5964.
(5) 2-Phospho-D-glycerate <=> Phosphoenolpyruvate. 2-Phospho-D-glycerate <=> Phosphoenolpyruvate + H2O (R00658, EC 4.2.1.11). Catalysed by enolase 1/2/3: Mnod_6511, Mnod_7783.
(6) Phosphoenolpyruvate => Oxaloacetate. Orthophosphate + Oxaloacetate <=> H2O + Phosphoenolpyruvate + CO2 (R00345, EC 4.1.1.31). Catalysed by phosphoenolpyruvate carboxylase: Mnod_4503, Mnod_7118.
(7) Oxaloacetate => (S)-Malate. (S)-Malate + NAD+ <=> Oxaloacetate + NADH + H+ (R00342, EC 1.1.1.37). Catalysed by malate dehydrogenase: Mnod_1123.
(8) (S)-Malate => L-Malyl-CoA. ATP + (S)-Malate + CoA <=> ADP + Orthophosphate + L-Malyl-CoA (R01256, EC 6.2.1.9). Catalysed by malate-CoA ligase subunit alpha: Mnod_7117; malate-CoA ligase subunit beta: Mnod_7116.
(9) L-Malyl-CoA => Glyoxylate. L-Malyl-CoA <=> Acetyl-CoA + Glyoxylate (R00473, EC 4.1.3.24). Catalysed by malyl-CoA/(S)-citramalyl-CoA lyase: Mnod_7119, Mnod_7178.
(10) Glyoxylate => Glycine. Reaction R00588 (Mnod_2767, Mnod_4911, Mnod_7112), as in step 2 of module M00346.

## Serine biosynthesis, glycerate-3P => serine (module M00020, complete in this genome)
(1) 3-Phospho-D-glycerate => 3-Phosphonooxypyruvate. 3-Phospho-D-glycerate + NAD+ <=> 3-Phosphonooxypyruvate + NADH + H+ (R01513, EC 1.1.1.95). Catalysed by D-3-phosphoglycerate dehydrogenase / 2-oxoglutarate reductase: Mnod_2863, Mnod_6798.
(2) 3-Phosphonooxypyruvate => O-Phospho-L-serine. O-Phospho-L-serine + 2-Oxoglutarate <=> 3-Phosphonooxypyruvate + L-Glutamate (R04173, EC 2.6.1.52). Catalysed by phosphoserine aminotransferase: Mnod_6961, Mnod_6799.
(3) O-Phospho-L-serine => L-Serine. O-Phospho-L-serine + H2O <=> L-Serine + Orthophosphate (R00582, EC 3.1.3.3). Catalysed by phosphoserine phosphatase: Mnod_6707.

## Methanofuran biosynthesis (module M00935, partly present)
(1) D-Glyceraldehyde 3-phosphate => (5-Formylfuran-3-yl)methyl phosphate. (5-Formylfuran-3-yl)methyl phosphate + Orthophosphate + 2 H2O <=> 2 D-Glyceraldehyde 3-phosphate (R10935, EC 4.2.3.153). Catalysed by (5-formylfuran-3-yl)methyl phosphate synthase: Mnod_5319.
(2) (5-Formylfuran-3-yl)methyl phosphate => [5-(Aminomethyl)furan-3-yl]methyl phosphate. Reaction R11038. No gene is listed for this step.
(3) [5-(Aminomethyl)furan-3-yl]methyl phosphate => [5-(Aminomethyl)furan-3-yl]methyl diphosphate. [5-(Aminomethyl)furan-3-yl]methyl phosphate + ATP <=> [5-(Aminomethyl)furan-3-yl]methyl diphosphate + ADP (R11039, EC 2.7.4.31). Catalysed by 5-(aminomethyl)-3-furanmethanol phosphate kinase: Mnod_5320.
(4) New starting compound: L-Tyrosine => Tyramine. Reaction R00736. No gene is listed for this step.
(5) Tyramine => gamma-Glutamyltyramine. Reaction R10902. No gene is listed for this step.
(6) [5-(Aminomethyl)furan-3-yl]methyl diphosphate + gamma-Glutamyltyramine => (4-{4-[2-(gamma-L-Glutamylamino)ethyl]phenoxymethyl}furan-2-yl)methanamine. [5-(Aminomethyl)furan-3-yl]methyl diphosphate + gamma-Glutamyltyramine <=> (4-{4-[2-(gamma-L-Glutamylamino)ethyl]phenoxymethyl}furan-2-yl)methanamine + Diphosphate (R11040, EC 2.5.1.131). Catalysed by (4-(4-[2-(gamma-L-glutamylamino)ethyl]phenoxymethyl)furan-2-yl)methanamine synthase: Mnod_6009.

## Formaldehyde assimilation, xylulose monophosphate pathway (module M00344, partly present)
(1) Formaldehyde => Glycerone. Reaction R01440. No gene is listed for this step.
(2) Glycerone => Glycerone phosphate. Reaction R01011. No gene is listed for this step.
(3) Glycerone phosphate <=> D-Fructose 1,6-bisphosphate. D-Fructose 1,6-bisphosphate <=> Glycerone phosphate + D-Glyceraldehyde 3-phosphate (R01068, EC 4.1.2.13). Catalysed by fructose-bisphosphate aldolase, class I: Mnod_3208; fructose-bisphosphate aldolase, class II: Mnod_7283.
(4) D-Fructose 1,6-bisphosphate => D-Fructose 6-phosphate. D-Fructose 1,6-bisphosphate + H2O <=> D-Fructose 6-phosphate + Orthophosphate (R00762, EC 3.1.3.11). Catalysed by fructose-1,6-bisphosphatase I: Mnod_0319; fructose-1,6-bisphosphatase II / sedoheptulose-1,7-bisphosphatase: Mnod_3263.

## Further reactions
CO2 => Formylmethanofuran. Formylmethanofuran + 2 Oxidized ferredoxin + H2O <=> Methanofuran + 2 Reduced ferredoxin + CO2 + 2 H+ (R03015, EC 1.2.7.12). Catalysed by formylmethanofuran dehydrogenase subunit A: Mnod_5999; formylmethanofuran dehydrogenase subunit B: Mnod_6000; formylmethanofuran dehydrogenase subunit C: Mnod_5997.
Formylmethanofuran => 5-Formyl-5,6,7,8-tetrahydromethanopterin. Formylmethanofuran + 5,6,7,8-Tetrahydromethanopterin <=> Methanofuran + 5-Formyl-5,6,7,8-tetrahydromethanopterin (R03390, EC 2.3.1.101). Catalysed by formylmethanofuran--tetrahydromethanopterin N-formyltransferase: Mnod_5998.
5-Formyl-5,6,7,8-tetrahydromethanopterin <=> 5,10-Methenyltetrahydromethanopterin. 5,10-Methenyltetrahydromethanopterin + H2O <=> 5-Formyl-5,6,7,8-tetrahydromethanopterin + H+ (R03464, EC 3.5.4.27). Catalysed by methenyltetrahydromethanopterin cyclohydrolase: Mnod_6004.
Acetate <=> Acetyl phosphate. ATP + Acetate <=> ADP + Acetyl phosphate (R00315, EC 2.7.2.1). Catalysed by acetate kinase: Mnod_0408, Mnod_6909.
Acetyl phosphate <=> Acetyl-CoA. Acetyl-CoA + Orthophosphate <=> CoA + Acetyl phosphate (R00230, EC 2.3.1.8). Catalysed by phosphate acetyltransferase: Mnod_6908, Mnod_0409.
Acetate <=> Acetyl-CoA. ATP + Acetate + CoA <=> AMP + Diphosphate + Acetyl-CoA (R00235, EC 6.2.1.1). Catalysed by acetyl-CoA synthetase: Mnod_1158, Mnod_3983, Mnod_4783, Mnod_5208.
(2R)-3-Sulfolactate => 3-Sulfopyruvate. (2R)-3-Sulfolactate + NAD+ <=> 3-Sulfopyruvate + NADH + H+ (R07136, EC 1.1.1.37). Catalysed by malate dehydrogenase: Mnod_1123.
Methanol => Formaldehyde. Methanol + 2 Ferricytochrome cL <=> Formaldehyde + 2 Ferrocytochrome cL + 2 H+ (R01146, EC 1.1.2.10, 1.1.2.7). Catalysed by methanol dehydrogenase (cytochrome c) subunit 1: Mnod_8040; methanol dehydrogenase (cytochrome c) subunit 2: Mnod_8037; lanthanide-dependent methanol dehydrogenase: Mnod_5977, Mnod_2344, Mnod_0421.
L-Serine => 5,10-Methylenetetrahydromethanopterin. L-Serine + 5,6,7,8-Tetrahydromethanopterin <=> 5,10-Methylenetetrahydromethanopterin + Glycine + H2O (R09099, EC 2.1.2.1). Catalysed by glycine hydroxymethyltransferase: Mnod_8588, Mnod_3404, Mnod_5297, Mnod_5869.
5,10-Methylenetetrahydromethanopterin => 5,10-Methenyltetrahydromethanopterin. 5,10-Methylenetetrahydromethanopterin + NADP+ <=> 5,10-Methenyltetrahydromethanopterin + NADPH (R08059, EC 1.5.1.-). Catalysed by methylenetetrahydrofolate/methylenetetrahydromethanopterin dehydrogenase (NADP+): Mnod_7114; methylene-tetrahydromethanopterin dehydrogenase: Mnod_6002.
2-Phospho-D-glycerate <=> 3-Phospho-D-glycerate (R01518, EC 5.4.2.11). Catalysed by 2,3-bisphosphoglycerate-dependent phosphoglycerate mutase: Mnod_2680, Mnod_0444.
Formate => CO2. Formate + NAD+ <=> H+ + CO2 + NADH (R00519, EC 1.17.1.9). Catalysed by formate dehydrogenase major subunit: Mnod_0255, Mnod_5226, Mnod_5278, Mnod_8358; formate dehydrogenase iron-sulfur subunit: Mnod_5279, Mnod_0256; formate dehydrogenase subunit delta: Mnod_0253; formate dehydrogenase subunit gamma: Mnod_0257, Mnod_5280; formate dehydrogenase beta subunit: Mnod_8359, Mnod_5227.
Formylmethanofuran => Formate. Formylmethanofuran + H2O <=> Formate + Methanofuran (R08060, EC 1.2.7.12). Catalysed by formylmethanofuran dehydrogenase subunit A: Mnod_5999; formylmethanofuran dehydrogenase subunit B: Mnod_6000; formylmethanofuran dehydrogenase subunit C: Mnod_5997.
5,6,7,8-Tetrahydromethanopterin + Formaldehyde => 5,10-Methylenetetrahydromethanopterin. 5,6,7,8-Tetrahydromethanopterin + Formaldehyde <=> 5,10-Methylenetetrahydromethanopterin + H2O (R08058, EC 4.2.1.147). Catalysed by 5,6,7,8-tetrahydromethanopterin hydro-lyase: Mnod_6007, Mnod_3403, Mnod_4915.

## Other genes on the map
Mnod_8039: extracellular solute-binding protein family 3 [K16254]
Mnod_2345: extracellular solute-binding protein family 3 [K16254]
Mnod_8038: cytochrome c class I [K16255]
Mnod_8034: MxaA protein, putative [K16256]
Mnod_8033: von Willebrand factor type A [K16257]
Mnod_8032: conserved hypothetical protein [K16258]
Mnod_8031: von Willebrand factor type A [K16259]
Mnod_8030: MxaD protein, putative [K16260]

## Modules complete in this genome
Serine biosynthesis, glycerate-3P => serine (M00020)
Formaldehyde assimilation, serine pathway (M00346)
